Protein ubiquitination in Circinella minor

Class: Protein modification. Proteins placed by automatic annotation (unreviewed entries).

Other members. Genes: INT45_003153 (A0A8H7RS73), INT45_011837 (A0A8H7RVV0), INT45_000654 (A0A8H7S0I4), INT45_012563 (A0A8H7S107), INT45_009433 (A0A8H7S6D1), INT45_000846 (A0A8H7S6E6), INT45_012733 (A0A8H7S833), INT45_012734 (A0A8H7S922), INT45_002143 (A0A8H7SE44), INT45_002144 (A0A8H7SF05), INT45_011997 (A0A8H7SGG1), INT45_004724 (A0A8H7SGG5), INT45_008118 (A0A8H7VGB8), INT45_003054 (A0A8H7VHZ3), INT45_005009 (A0A8H7VM34), INT45_013295 (A0A8H7VP33)
